Nitrate reduction (assimilation) in Roseateles asaccharophilus

Class: Nitrogen metabolism. Proteins placed by automatic annotation (unreviewed entries).

Other members. Genes: DFR39_11349 (A0A4R6MRJ2)
